Gut microbiome atlas model msp_0569: Reactions with no subsystem (part 1 of 2)
Organism: Anaerotruncus sp. CAG:528 (metagenomic species pangenome msp_0569)
412 reactions.

reaction | equation | compartment | EC | gene rule | PMID
rxn00031: Raffinose:raffinose alpha-D-galactosyltransferase | 2 Melitose <=> Sucrose + 1F-alpha-D-Galactosylraffinose | cytosol | 2.4.1.166 | - | -
rxn00067: CoA:NAD+ oxidoreductase | NADH + H+ + CoA-disulfide => NAD + 2 CoA | cytosol | 1.8.1.14 | - | -
rxn00106: Triphosphate phosphohydrolase | Phosphate + PPi => H2O + Triphosphate | cytosol | 3.6.1.25, 3.6.1.1 | - | -
rxn10052: adenylate kinase (Inorganic triphosphate) | AMP + H+ + Triphosphate <=> ADP + PPi | cytosol | 2.7.4.3 | - | -
rxn00137: Adenosine 3',5'-bisphosphate 3'(2')-phosphohydrolase | H2O + Adenosine 3-5-bisphosphate => Phosphate + AMP + H+ | cytosol | 3.1.3.7 | - | -
rxn00142: S-Adenosyl-L-homocysteine aminohydrolase | NH3 + S-Inosyl-L-homocysteine => H2O + S-Adenosyl-homocysteine + H+ | cytosol | 3.5.4.28 | - | -
rxn09557: uroporphyrinogen methyltransferase | 2 S-Adenosyl-L-methionine + UroporphyrinogenIII <=> 2 S-Adenosyl-homocysteine + 4 H+ + Sirohydrochlorin | cytosol | 2.1.1.107 | - | -
rxn14328: S-adenosyl-L-methionine:dTDP-3-amino-3,4,6-trideoxy-D-glucoseN-methyltransferase (dTDP-D-desosamine-forming) | 2 S-Adenosyl-L-methionine + dTDP-3-amino-3,4,6-trideoxy-D-glucose <=> 2 S-Adenosyl-homocysteine + dTDP-alpha-D-desosamine | cytosol | 2.1.1.- | - | -
rxn12221: sirohydrochlorin ferrochelatase | Fe2+ + Sirohydrochlorin <=> 2 H+ + Siroheme | cytosol | - | - | -
Biomass_Bacteria | 54.613 H2O + 59.98 ATP + 0.001787 NAD + 4.5e-05 NADH + 0.000335 NADPH + 0.000112 NADP + 0.000168 CoA + 0.01128 NH3 + 0.000223 FAD + 0.000223 Pyridoxal phosphate + 0.000223 S-Adenosyl-L-methionine + 0.000279 Acetyl-CoA + 0.2557 L-Glutamate + 0.000223 Heme + 0.003008 Mn2+ + 0.5953 Glycine + 0.003008 Zn2+ + 0.4991 L-Alanine + 0.2091 GTP + 0.3334 L-Lysine + 0.2342 L-Aspartate + 0.000223 GSH + 0.00376 Sulfate + 0.2874 L-Arginine + 0.1298 CTP + 0.2557 L-Glutamine + 0.2097 L-Serine + 0.000223 TPP + 0.003008 Cu2+ + 0.1493 L-Methionine + 0.1401 UTP + 0.004512 Ca2+ + 0.05523 L-Tryptophan + 0.18 L-Phenylalanine + 0.134 L-Tyrosine + 3.1e-05 Malonyl-CoA + 9.8e-05 Succinyl-CoA + 0.08899 L-Cysteine + 0.000223 Tetrahydrofolate + 0.004512 Cl- + 0.4378 L-Leucine + 0.02481 dATP + 0.03327 Putrescine + 0.0921 L-Histidine + 0.000223 5-10-Methylenetetrahydrofolate + 0.2148 L-Proline + 0.2342 L-Asparagine + 0.003008 Co2+ + 0.4119 L-Valine + 0.2465 L-Threonine + 0.000223 10-Formyltetrahydrofolate + 0.000223 Chorismate + 0.000223 Riboflavin + 0.02561 dGTP + 0.007519 Mg + 0.006744 Spermidine + 0.2823 L-Isoleucine + 0.000223 5-Methyltetrahydrofolate + 0.02561 dCTP + 0.02481 TTP + 0.000223 Siroheme + 5.5e-05 Bactoprenyl diphosphate + 0.006767 Fe2+ + 0.006767 fe3 + 0.001345 two linked disacharide tripeptide murein units (uncrosslinked, middle of chain) + 0.000605 two disacharide linked murein units, tripeptide crosslinked tetrapeptide (A2pm->D-ala) (middle of chain) + 0.005381 two linked disacharide tetrapeptide murein units (uncrosslinked, middle of chain) + 0.005448 two disacharide linked murein units, tetrapeptide corsslinked tetrapeptide (A2pm->D-ala) (middle of chain) + 0.000673 three disacharide linked murein units (tetrapeptide crosslinked tetrapeptide (A2pm->D-ala) & tetrapeptide corsslinked tetrapeptide (A2pm->D-ala)) (middle of chain) => 59.81 ADP + 58.8062 Phosphate + 0.7498 PPi + 59.81 H+ + Biomass | cytosol | - | - | -
rxn00231: Acetamide amidohydrolase | H2O + Acetamide => NH3 + Acetate | cytosol | 3.5.1.4 | - | -
rxn00972: Acetyl-CoA:citrate CoA-transferase | Acetyl-CoA + Citrate <=> Acetate + (3S)-Citryl-CoA | cytosol | 2.8.3.10 | - | -
rxn03382: O-Acetylhomoserine succinate-lyase (adding cysteine) | Selenocysteine + O-Acetylhomoserine <=> Acetate + H+ + Selenocystathionine | cytosol | 2.5.1.48 | - | -
rxn03374: Selenocystathionine Lysteine-lyase (deaminating) | H2O + Selenocystathionine <=> NH3 + 2-Oxobutyrate + Selenocysteine | cytosol | 4.4.1.1 | - | -
rxn03194: (S)-2-Aceto-2-hydroxybutanoate pyruvate-lyase (carboxylating) | 2-Oxobutyrate + 2-Hydroxyethyl-ThPP => TPP + 2-Aceto-2-hydroxybutanoate | cytosol | 2.2.1.6 | - | -
rxn02185: 2-Acetolactate pyruvate-lyase (carboxylating) | TPP + ALCTT <=> Pyruvate + 2-Hydroxyethyl-ThPP | cytosol | 2.2.1.6 | - | -
rxn00950: Cystathionine L-homocysteine-lyase (deaminating) | H2O + Cystathionine <=> NH3 + Pyruvate + Homocysteine | cytosol | 4.4.1.8 | - | -
rxn05938 | CoA + Pyruvate + Oxidizedferredoxin => CO2 + Acetyl-CoA + H+ + Reducedferredoxin | cytosol | 1.2.7.1 | - | -
rxn01133: Acetyl-CoA:maltose O-acetyltransferase | Acetyl-CoA + Maltose => CoA + Acetyl-maltose | cytosol | 2.3.1.79 | - | -
rxn01998: dTDP-4-acetamido-4,6-dideoxy-D-glucose:2-oxoglutarate | CoA + 2-Oxoglutarate + H+ + dTDP-4-acetamido-4,6-dideoxy-D-glucose <=> Acetyl-CoA + L-Glutamate + dTDP-4-oxo-6-deoxy-D-glucose | cytosol | 2.6.1.33 | - | -
rxn02199: Acetyl-CoA:chloramphenicol O3-acetyltransferase | Acetyl-CoA + Chloramphenicol => CoA + Chloramphenicol 3-acetate | cytosol | 2.3.1.28 | - | -
rxn06190: Acyl-CoA:beta-D-galactoside 6-acetyltransferase | Acetyl-CoA + beta-D-Galactoside => CoA + 6-Acetyl-beta-D-galactoside | cytosol | 2.3.1.18 | - | -
rxn06673: Acetyl-CoA:carbon-dioxide ligase (ADP-forming) | Acetyl-CoA + Carboxybiotin-carboxyl-carrier protein => Malonyl-CoA + Holo-[carboxylase] | cytosol | 6.4.1.2 | - | -
rxn09421: fatty acyl-CoA synthase (n-C8:0CoA), lumped reaction | 6 NADPH + Acetyl-CoA + 9 H+ + 3 Malonyl-CoA => 3 H2O + 6 NADP + 3 CoA + 3 CO2 + Octanoyl-CoA | cytosol | 2.3.1.86 | - | -
rxn09441: fatty acyl-CoA synthase (n-C10:0CoA) | 2 NADPH + 3 H+ + Malonyl-CoA + Octanoyl-CoA => H2O + 2 NADP + CoA + CO2 + Decanoyl-CoA | cytosol | 2.3.1.86 | - | -
rxn09438: fatty-acyl-CoA synthase (n-C12:0CoA) | 2 NADPH + 3 H+ + Malonyl-CoA + Decanoyl-CoA => H2O + 2 NADP + CoA + CO2 + Lauroyl-CoA | cytosol | 2.3.1.86 | - | -
rxn09435: fatty-acyl-CoA synthase (n-C14:0CoA) | 2 NADPH + 3 H+ + Malonyl-CoA + Lauroyl-CoA => H2O + 2 NADP + CoA + CO2 + Myristoyl-CoA | cytosol | 2.3.1.86 | - | -
rxn05269: G3POA_BS | Glycerol-3-phosphate + 0.1 Palmitoyl-CoA + 0.03 strcoa + 0.03 Myristoyl-CoA + 0.07 fa11coa + 0.17 fa12coa + 0.01 fa1coa + 0.2 fa3coa + 0.34 fa4coa + 0.05 fa6coa <=> CoA + 0.01 1ag3p_BS | cytosol | 2.3.1.15 | - | -
rxn10410: glycerol-3-phosphate O-acyltransferase | Glycerol-3-phosphate + 0.1 Palmitoyl-CoA + 0.03 strcoa + 0.03 Myristoyl-CoA + 0.07 Iso-C17:0 CoA + 0.17 Anteiso-C17:0 CoA + 0.01 Iso-C14:0 CoA + 0.2 Iso-C15:0 CoA + 0.34 Anteiso-C15:0 CoA + 0.05 Iso-C16:0 CoA <=> CoA + 0.01 1ag3p_BS | cytosol | 2.3.1.15 | - | -
rxn05457: tetradecanoyl-ACP:[acyl-carrier-protein] transferase | CoA + Myristoyl-ACP <=> Myristoyl-CoA + ACP | cytosol | 2.3.1.1 | - | -
rxn09431: fatty-acyl-CoA synthase (n-C16:0CoA) | 2 NADPH + 3 H+ + Malonyl-CoA + Myristoyl-CoA => H2O + 2 NADP + CoA + CO2 + Palmitoyl-CoA | cytosol | 2.3.1.86 | - | -
rxn09427: fatty-acyl-CoA synthase (n-C18:0CoA) | 2 NADPH + 3 H+ + Malonyl-CoA + Palmitoyl-CoA => H2O + 2 NADP + CoA + CO2 + strcoa | cytosol | 2.3.1.86 | - | -
rxn10213: stearoyl-1-acylglycerol-3-phosphate O-acyltransferase | strcoa + 1-octadecanoyl-sn-glycerol 3-phosphate => CoA + 1,2-dioctadecanoyl-sn-glycerol 3-phosphate | cytosol | 2.3.1.51 | - | -
rxn08311: CDP-diacylglycerol synthetase (n-C18:0) | CTP + 1,2-dioctadecanoyl-sn-glycerol 3-phosphate <=> PPi + CDP-1,2-dioctadecanoylglycerol | cytosol | 2.7.7.41 | - | -
rxn09113: Phosphatidylglycerol synthase (n-C18:0) | Glycerol-3-phosphate + CDP-1,2-dioctadecanoylglycerol <=> CMP + Phosphatidylglycerophosphate dioctadecanoyl | cytosol | 2.7.8.5 | - | -
rxn10202: palmitoyl-glycerol-3-phosphate O-acyltransferase | Glycerol-3-phosphate + Palmitoyl-CoA => CoA + 1-hexadecanoyl-sn-glycerol 3-phosphate | cytosol | 2.3.1.15 | - | -
rxn08086: 1-hexadecanoyl-sn-glycerol 3-phosphate O-acyltransferase (n-C16:0) | Palmitoyl-ACP + 1-hexadecanoyl-sn-glycerol 3-phosphate => ACP + 1,2-dihexadecanoyl-sn-glycerol 3-phosphate | cytosol | 2.3.1.51 | - | -
rxn08085: 1-tetradec-7-enoyl-sn-glycerol 3-phosphate O-acyltransferase (n-C14:1) | Tetradecenoyl-ACP + 1-tetradec-7-enoyl-sn-glycerol 3-phosphate <=> ACP + 1,2-ditetradec-7-enoyl-sn-glycerol 3-phosphate | cytosol | 2.3.1.51 | - | -
rxn08089: 1-octadec-7-enoyl-sn-glycerol 3-phosphate O-acyltransferase (n-C18:1) | Octadecenoyl-ACP + 1-octadec-11-enoyl-sn-glycerol 3-phosphate <=> ACP + 1,2-dioctadec-11-enoyl-sn-glycerol 3-phosphate | cytosol | 2.3.1.51 | - | -
rxn08548: glycerol-3-phosphate acyltransferase (C14:1) | Glycerol-3-phosphate + Tetradecenoyl-ACP <=> ACP + 1-tetradec-7-enoyl-sn-glycerol 3-phosphate | cytosol | 2.3.1.15 | - | -
rxn08552: glycerol-3-phosphate acyltransferase (C18:1) | Glycerol-3-phosphate + Octadecenoyl-ACP <=> ACP + 1-octadec-11-enoyl-sn-glycerol 3-phosphate | cytosol | 2.3.1.15 | - | -
rxn08802: Lysophospholipase L1 (2-acylglycerophosphotidate, n-C18:1) (periplasm) | H2O + 1-octadec-11-enoyl-sn-glycerol 3-phosphate => H+ + Glycerol-3-phosphate + octadecenoate | cytosol | 3.1.1.5 | - | -
rxn08546: glycerol-3-phosphate acyltransferase (C12:0) | Glycerol-3-phosphate + Dodecanoyl-ACP => ACP + 1-dodecanoyl-sn-glycerol 3-phosphate | cytosol | 2.3.1.15 | - | -
rxn08083: 1-tetradecanoyl-sn-glycerol 3-phosphate O-acyltransferase (n-C12:0) | Dodecanoyl-ACP + 1-dodecanoyl-sn-glycerol 3-phosphate => ACP + 1,2-didodecanoyl-sn-glycerol 3-phosphate | cytosol | 2.3.1.51 | - | -
rxn08306: CDP-diacylglycerol synthetase (n-C12:0) | CTP + 1,2-didodecanoyl-sn-glycerol 3-phosphate <=> PPi + CDP-1,2-didodecanoylglycerol | cytosol | 2.7.7.41 | - | -
rxn09108: Phosphatidylglycerol synthase (n-C12:0) | Glycerol-3-phosphate + CDP-1,2-didodecanoylglycerol <=> CMP + Phosphatidylglycerophosphate didodecanoyl | cytosol | 2.7.8.5 | - | -
rxn08796: Lysophospholipase L1 (2-acylglycerophosphotidate, n-C12:0) (periplasm) | H2O + 1-dodecanoyl-sn-glycerol 3-phosphate => H+ + Glycerol-3-phosphate + ddca | cytosol | 3.1.1.5 | - | -
rxn08547: glycerol-3-phosphate acyltransferase (C14:0) | Glycerol-3-phosphate + Myristoyl-ACP => ACP + 1-tetradecanoyl-sn-glycerol 3-phosphate | cytosol | 2.3.1.15 | - | -
rxn08084: 1-tetradecanoyl-sn-glycerol 3-phosphate O-acyltransferase (n-C14:0) | Myristoyl-ACP + 1-tetradecanoyl-sn-glycerol 3-phosphate => ACP + 1,2-ditetradecanoyl-sn-glycerol 3-phosphate | cytosol | 2.3.1.51 | - | -
rxn08307: CDP-diacylglycerol synthetase (n-C14:0) | CTP + 1,2-ditetradecanoyl-sn-glycerol 3-phosphate <=> PPi + CDP-1,2-ditetradecanoylglycerol | cytosol | 2.7.7.41 | - | -
rxn09109: Phosphatidylglycerol synthase (n-C14:0) | Glycerol-3-phosphate + CDP-1,2-ditetradecanoylglycerol <=> CMP + Phosphatidylglycerophosphate ditetradecanoyl | cytosol | 2.7.8.5 | - | -
rxn08797: Lysophospholipase L1 (2-acylglycerophosphotidate, n-C14:0) (periplasm) | H2O + 1-tetradecanoyl-sn-glycerol 3-phosphate => H+ + Glycerol-3-phosphate + Myristic acid | cytosol | 3.1.1.5 | - | -
rxn08549: glycerol-3-phosphate acyltransferase (C16:0) | Glycerol-3-phosphate + Palmitoyl-ACP => ACP + 1-hexadecanoyl-sn-glycerol 3-phosphate | cytosol | 2.3.1.15 | - | -
rxn08799: Lysophospholipase L1 (2-acylglycerophosphotidate, n-C16:0) (periplasm) | H2O + 1-hexadecanoyl-sn-glycerol 3-phosphate => H+ + Glycerol-3-phosphate + Palmitate | cytosol | 3.1.1.5 | - | -
rxn08550: glycerol-3-phosphate acyltransferase (C16:1) | Glycerol-3-phosphate + Hexadecenoyl-ACP => ACP + 1-hexadec-9-enoyl-sn-glycerol 3-phosphate | cytosol | 2.3.1.15 | - | -
rxn08087: 1-hexadec-7-enoyl-sn-glycerol 3-phosphate O-acyltransferase (n-C16:1) | Hexadecenoyl-ACP + 1-hexadec-9-enoyl-sn-glycerol 3-phosphate => ACP + 1,2-dihexadec-9-enoyl-sn-glycerol 3-phosphate | cytosol | 2.3.1.51 | - | -
rxn08310: CDP-diacylglycerol synthetase (n-C16:1) | CTP + 1,2-dihexadec-9-enoyl-sn-glycerol 3-phosphate <=> PPi + CDP-1,2-dihexadec-9-enoylglycerol | cytosol | 2.7.7.41 | - | -
rxn09112: Phosphatidylglycerol synthase (n-C16:1) | Glycerol-3-phosphate + CDP-1,2-dihexadec-9-enoylglycerol <=> CMP + Phosphatidylglycerophosphate dihexadec-9-enoyl | cytosol | 2.7.8.5 | - | -
rxn08800: Lysophospholipase L1 (2-acylglycerophosphotidate, n-C16:1) (periplasm) | H2O + 1-hexadec-9-enoyl-sn-glycerol 3-phosphate => H+ + Glycerol-3-phosphate + hexadecenoate | cytosol | 3.1.1.5 | - | -
rxn08551: glycerol-3-phosphate acyltransferase (C18:0) | Glycerol-3-phosphate + Octadecanoyl-ACP => ACP + 1-octadecanoyl-sn-glycerol 3-phosphate | cytosol | 2.3.1.15 | - | -
rxn08088: 1-octadecanoyl-sn-glycerol 3-phosphate O-acyltransferase (n-C18:0) | Octadecanoyl-ACP + 1-octadecanoyl-sn-glycerol 3-phosphate => ACP + 1,2-dioctadecanoyl-sn-glycerol 3-phosphate | cytosol | 2.3.1.51 | - | -
rxn08801: Lysophospholipase L1 (2-acylglycerophosphotidate, n-C18:0) (periplasm) | H2O + 1-octadecanoyl-sn-glycerol 3-phosphate => H+ + Glycerol-3-phosphate + ocdca | cytosol | 3.1.1.5 | - | -
rxn09110: Phosphatidylglycerol synthase (n-C14:1) | Glycerol-3-phosphate + CDP-1,2-ditetradec-7-enoylglycerol <=> CMP + Phosphatidylglycerophosphate ditetradec-7-enoyl | cytosol | 2.7.8.5 | - | -
rxn09111: Phosphatidylglycerol synthase (n-C16:0) | Glycerol-3-phosphate + CDP-1,2-dihexadecanoylglycerol => CMP + Phosphatidylglycerophosphate dihexadecanoyl | cytosol | 2.7.8.5 | - | -
rxn09114: Phosphatidylglycerol synthase (n-C18:1) | Glycerol-3-phosphate + CDP-1,2-dioctadec-11-enoylglycerol <=> CMP + Phosphatidylglycerophosphate dioctadec-11-enoyl | cytosol | 2.7.8.5 | - | -
rxn10203: myristoyl-glycerol-3-phosphate O-acyltransferase | Glycerol-3-phosphate + Myristoyl-CoA => CoA + 1-tetradecanoyl-sn-glycerol 3-phosphate | cytosol | 2.3.1.15 | - | -
rxn10212: myristoyl-1-acylglycerol-3-phosphate O-acyltransferase | Myristoyl-CoA + 1-tetradecanoyl-sn-glycerol 3-phosphate => CoA + 1,2-ditetradecanoyl-sn-glycerol 3-phosphate | cytosol | 2.3.1.51 | - | -
rxn10205: isoheptadecanoyl-glycerol-3-phosphate O-acyltransferase | Glycerol-3-phosphate + fa11coa => CoA + 1-isoheptadecanoyl-sn-glycerol 3-phosphate | cytosol | 2.3.1.15 | - | -
rxn10214: isoheptadecanoyl-1-acylglycerol-3-phosphate O-acyltransferase | fa11coa + 1-isoheptadecanoyl-sn-glycerol 3-phosphate => CoA + 1,2-diisoheptadecanoyl-sn-glycerol 3-phosphate | cytosol | 2.3.1.51 | - | -
rxn10220: isoheptadecanoyl-phosphatidate cytidylyltransferase | CTP + 1,2-diisoheptadecanoyl-sn-glycerol 3-phosphate <=> PPi + CDP-1,2-diisoheptadecanoylglycerol | cytosol | 2.7.7.41 | - | -
rxn10259: isoheptadecanoyl-CDPdiacylglycerol:sn-glycerol-3-phosphate 3-phosphatidyltransferase | Glycerol-3-phosphate + CDP-1,2-diisoheptadecanoylglycerol => CMP + Diisoheptadecanoylphosphatidylglycerophosphate | cytosol | 2.7.8.5 | - | -
rxn10206: anteisoheptadecanoyl-glycerol-3-phosphate O-acyltransferase | Glycerol-3-phosphate + fa12coa => CoA + 1-anteisoheptadecanoyl-sn-glycerol 3-phosphate | cytosol | 2.3.1.15 | - | -
rxn10215: anteisoheptadecanoyl-1-acylglycerol-3-phosphate O-acyltransferase | fa12coa + 1-anteisoheptadecanoyl-sn-glycerol 3-phosphate => CoA + 1,2-dianteisoheptadecanoyl-sn-glycerol 3-phosphate | cytosol | 2.3.1.51 | - | -
rxn10221: anteisoheptadecanoyl-phosphatidate cytidylyltransferase | CTP + 1,2-dianteisoheptadecanoyl-sn-glycerol 3-phosphate <=> PPi + CDP-1,2-dianteisoheptadecanoylglycerol | cytosol | 2.7.7.41 | - | -
rxn10260: anteisoheptadecanoyl-CDPdiacylglycerol:sn-glycerol-3-phosphate 3-phosphatidyltransferase | Glycerol-3-phosphate + CDP-1,2-dianteisoheptadecanoylglycerol => CMP + Dianteisoheptadecanoylphosphatidylglycerophosphate | cytosol | 2.7.8.5 | - | -
rxn10207: isotetradecanoyl-glycerol-3-phosphate O-acyltransferase | Glycerol-3-phosphate + fa1coa => CoA + 1-isotetradecanoyl-sn-glycerol 3-phosphate | cytosol | 2.3.1.15 | - | -
rxn10216: isotetradecanoyl-1-acylglycerol-3-phosphate O-acyltransferase | fa1coa + 1-isotetradecanoyl-sn-glycerol 3-phosphate => CoA + 1,2-diisotetradecanoyl-sn-glycerol 3-phosphate | cytosol | 2.3.1.51 | - | -
rxn10222: isotetradecanoyl-phosphatidate cytidylyltransferase | CTP + 1,2-diisotetradecanoyl-sn-glycerol 3-phosphate <=> PPi + CDP-1,2-diisotetradecanoylglycerol | cytosol | 2.7.7.41 | - | -
rxn10261: isotetradecanoyl-CDPdiacylglycerol:sn-glycerol-3-phosphate 3-phosphatidyltransferase | Glycerol-3-phosphate + CDP-1,2-diisotetradecanoylglycerol => CMP + Diisotetradecanoylphosphatidylglycerophosphate | cytosol | 2.7.8.5 | - | -
rxn10208: isopentadecanoyl-glycerol-3-phosphate O-acyltransferase | Glycerol-3-phosphate + fa3coa => CoA + 1-isopentadecanoyl-sn-glycerol 3-phosphate | cytosol | 2.3.1.15 | - | -
rxn10217: isopentadecanoyl-1-acylglycerol-3-phosphate O-acyltransferase | fa3coa + 1-isopentadecanoyl-sn-glycerol 3-phosphate => CoA + 1,2-diisopentadecanoyl-sn-glycerol 3-phosphate | cytosol | 2.3.1.51 | - | -
rxn10223: isopentadecanoyl-phosphatidate cytidylyltransferase | CTP + 1,2-diisopentadecanoyl-sn-glycerol 3-phosphate <=> PPi + CDP-1,2-diisopentadecanoylglycerol | cytosol | 2.7.7.41 | - | -
rxn10262: isopentadecanoyl-CDPdiacylglycerol:sn-glycerol-3-phosphate 3-phosphatidyltransferase | Glycerol-3-phosphate + CDP-1,2-diisopentadecanoylglycerol => CMP + Diisopentadecanoylphosphatidylglycerophosphate | cytosol | 2.7.8.5 | - | -
rxn10209: anteisopentadecanoyl-glycerol-3-phosphate O-acyltransferase | Glycerol-3-phosphate + fa4coa => CoA + 1-anteisopentadecanoyl-sn-glycerol 3-phosphate | cytosol | 2.3.1.15 | - | -
rxn10218: anteisopentadecanoyl-1-acylglycerol-3-phosphate O-acyltransferase | fa4coa + 1-anteisopentadecanoyl-sn-glycerol 3-phosphate => CoA + 1,2-dianteisopentadecanoyl-sn-glycerol 3-phosphate | cytosol | 2.3.1.51 | - | -
rxn10224: anteisopentadecanoyl-phosphatidate cytidylyltransferase | CTP + 1,2-dianteisopentadecanoyl-sn-glycerol 3-phosphate <=> PPi + CDP-1,2-dianteisopentadecanoylglycerol | cytosol | 2.7.7.41 | - | -
rxn10263: anteisopentadecanoyl-CDPdiacylglycerol:sn-glycerol-3-phosphate 3-phosphatidyltransferase | Glycerol-3-phosphate + CDP-1,2-dianteisopentadecanoylglycerol => CMP + Dianteisopentadecanoylphosphatidylglycerophosphate | cytosol | 2.7.8.5 | - | -
rxn10210: isohexadecanoyl-glycerol-3-phosphate O-acyltransferase | Glycerol-3-phosphate + fa6coa => CoA + 1-isohexadecanoyl-sn-glycerol 3-phosphate | cytosol | 2.3.1.15 | - | -
rxn10219: isohexadecanoyl-1-acylglycerol-3-phosphate O-acyltransferase | fa6coa + 1-isohexadecanoyl-sn-glycerol 3-phosphate => CoA + 1,2-diisohexadecanoyl-sn-glycerol 3-phosphate | cytosol | 2.3.1.51 | - | -
rxn10225: isohexadecanoyl-phosphatidate cytidylyltransferase | CTP + 1,2-diisohexadecanoyl-sn-glycerol 3-phosphate <=> PPi + CDP-1,2-diisohexadecanoylglycerol | cytosol | 2.7.7.41 | - | -
rxn10264: isohexadecanoyl-CDPdiacylglycerol:sn-glycerol-3-phosphate 3-phosphatidyltransferase | Glycerol-3-phosphate + CDP-1,2-diisohexadecanoylglycerol => CMP + Diisohexadecanoylphosphatidylglycerophosphate | cytosol | 2.7.8.5 | - | -
rxn08454: fatty-acid-CoA ligase (octadecanoate transport via vectoral Co-A coupling) | ATP + CoA + H+ + ocdca => PPi + AMP + strcoa | cytosol | 6.2.1.3 | - | -
rxn08453: fatty-acid-CoA ligase (hexadecenoate transport via vectoral Co-A coupling) | ATP + CoA + H+ + hexadecenoate => PPi + AMP + Hexadecenoyl-CoA | cytosol | 6.2.1.3 | - | -
rxn10211: palmitoyl-1-acylglycerol-3-phosphate O-acyltransferase | Palmitoyl-CoA + 1-hexadecanoyl-sn-glycerol 3-phosphate => CoA + 1,2-dihexadecanoyl-sn-glycerol 3-phosphate | cytosol | 2.3.1.51 | - | -
rxn08309: CDP-diacylglycerol synthetase (n-C16:0) | CTP + 1,2-dihexadecanoyl-sn-glycerol 3-phosphate <=> PPi + CDP-1,2-dihexadecanoylglycerol | cytosol | 2.7.7.41 | - | -
rxn08449: fatty-acid-CoA ligase (dodecanoate transport via vectoral Co-A coupling) | ATP + CoA + H+ + ddca => PPi + AMP + Lauroyl-CoA | cytosol | 6.2.1.3 | - | -
rxn08455: fatty-acid-CoA ligase (octadecenoate transport via vectoral Co-A coupling) | ATP + CoA + H+ + octadecenoate => PPi + AMP + Octadecenoyl-CoA | cytosol | 6.2.1.3 | - | -
rxn08798: Lysophospholipase L1 (2-acylglycerophosphotidate, n-C14:1) (periplasm) | H2O + 1-tetradec-7-enoyl-sn-glycerol 3-phosphate => H+ + Glycerol-3-phosphate + tetradecenoate | cytosol | 3.1.1.5 | - | -
rxn08451: fatty-acid-CoA ligase (tetradecenoate transport via vectoral Co-A coupling) | ATP + CoA + H+ + tetradecenoate => PPi + AMP + Tetradecenoyl-CoA | cytosol | 6.2.1.3 | - | -
rxn08312: CDP-diacylglycerol synthetase (n-C18:1) | CTP + 1,2-dioctadec-11-enoyl-sn-glycerol 3-phosphate <=> PPi + CDP-1,2-dioctadec-11-enoylglycerol | cytosol | 2.7.7.41 | - | -
rxn08308: CDP-diacylglycerol synthetase (n-C14:1) | CTP + 1,2-ditetradec-7-enoyl-sn-glycerol 3-phosphate <=> PPi + CDP-1,2-ditetradec-7-enoylglycerol | cytosol | 2.7.7.41 | - | -
rxn08607: D-glucose O-acetyltransferase | Acetyl-CoA + D-Glucose => CoA + 6-Acetyl-D-glucose | cytosol | 2.3.1.79 | - | -
rxn11984: Acetyl-CoA:histone acetyltransferase | Acetyl-CoA + Histone-L-lysine => CoA + Acetylhistone | cytosol | 2.3.1.48 | - | -
rxn12676: Enoyl-CoA hydratase/aldolase | H2O + 4-Coumaroyl-CoA <=> Acetyl-CoA + p-Hydroxybenzaldehyde | cytosol | - | - | -
rxn13207: 4-hydroxybenzoyl-CoA formation | H2O + NAD + CoA + 4-Coumaroyl-CoA <=> NADH + Acetyl-CoA + H+ + 4-hydroxybenoyl-CoA | cytosol | - | - | -
rxn14279: acetyl-CoA:phosphinothricin N-acetyltransferase | Acetyl-CoA + Phosphinothricin <=> CoA + N-Acetylphinothricin | cytosol | 2.3.1.183 | - | -
rxn13208: 4-hydroxybenzoate formation | H2O + 4-hydroxybenoyl-CoA <=> CoA + H+ + 4-Hydroxybenzoate | cytosol | - | - | -
rxn12239: 4-hydroxy-benzyl-alcohol dehydrogenase | NAD + 4-Hydroxy-benzylalcohol <=> NADH + H+ + p-Hydroxybenzaldehyde | cytosol | - | - | -
rxn01210: 10-Formyltetrahydrofolate:L-glutamate ligase (ADP-forming) | ATP + L-Glutamate + 10-Formyltetrahydrofolate => ADP + Phosphate + H+ + 10-Formyl-THF-L-glutamate | cytosol | 6.3.2.12, 6.3.2.17 | - | -
rxn06882: 10-Formyltetrahydrofolyl L-glutamate:L-glutamate gamma-ligase | ATP + L-Glutamate + 10-Formyl-THF-L-glutamate => ADP + Phosphate + H+ + 10-Formyl-THF-polyglutamate | cytosol | 6.3.2.17 | - | -
rxn02339: 4-Hydroxy-L-glutamate:2-oxoglutarate aminotransferase | 2-Oxoglutarate + 4-Hydroxy-L-glutamate <=> L-Glutamate + 4-Hydroxy-2-oxoglutarate | cytosol | 2.6.1.23, 2.6.1.1 | - | -
rxn05760: L-Glutamate:ferredoxin oxidoreductase (transaminating) | 2 L-Glutamate + Oxidizedferredoxin <=> 2-Oxoglutarate + L-Glutamine + 2 H+ + Reducedferredoxin | cytosol | 1.4.7.1 | - | -
rxn05939: 2-oxoglutarate synthase (rev) | CO2 + H+ + Succinyl-CoA + Reducedferredoxin <=> CoA + 2-Oxoglutarate + Oxidizedferredoxin | cytosol | 1.2.7.3 | - | -
rxn11732 | NADH + 2-Oxoglutarate + H+ => NAD + 2-Hydroxyglutarate | cytosol | 1.1.1.95 | - | -
rxn11943: D-Lysine:2-oxoglutarate aminotransferase | 2-Oxoglutarate + D-Lysine <=> L-Glutamate + 2-Oxo-6-aminocaproate | cytosol | 2.6.1.21 | - | -
rxn05759: Reduced ferredoxin:H+ oxidoreductase | 2 Oxidizedferredoxin + H2 => 2 H+ + 2 Reducedferredoxin | cytosol | 1.12.7.2 | - | -
rxn05937: Ferredoxin:NADP+ oxidoreductase | NADP + H+ + Reducedferredoxin <=> NADPH + Oxidizedferredoxin | cytosol | 1.18.1.2 | - | -
rxn05940: 2-oxobutanoate:ferredoxin 2-oxidoreductase (CoA-propionylating) | CoA + 2-Oxobutyrate + Oxidizedferredoxin <=> CO2 + H+ + Propionyl-CoA + Reducedferredoxin | cytosol | 1.2.7.1, 1.2.7.2 | - | -
rxn07193: 3-(indol-3-yl)pyruvate:ferredoxin oxidoreductase | CO2 + H+ + S-2-(Indol-3-yl)acetyl-CoA + Reducedferredoxin => CoA + Indolepyruvate + Oxidizedferredoxin | cytosol | 1.2.7.8 | - | -
rxn06200: Phosphoenolpyruvate:protein-L-histidine N-pros-phosphotransferase | Pyruvate + H+ + Protein N-pros-phosphohistidine => Phosphoenolpyruvate + Protein histidine | cytosol | 2.7.3.9 | - | -
rxn00411: CTP:pyruvate O2-phosphotransferase | Phosphoenolpyruvate + CDP => Pyruvate + CTP | cytosol | 2.7.1.40 | - | -
rxn10951: PDH2 | CoA + Pyruvate + FMN + H+ => CO2 + Acetyl-CoA + FMNH2 | cytosol | 1.2.7.1 | - | -
rxn11007: TMDSf | 5-10-Methylenetetrahydrofolate + dUMP + FMNH2 <=> FMN + Tetrahydrofolate + dTMP | cytosol | 2.1.1.45 | - | -
rxn00685: 5,6,7,8-Tetrahydrofolate:NAD+ oxidoreductase | NAD + Tetrahydrofolate => NADH + 3 H+ + Folate | cytosol | 1.5.1.3 | - | -
rxn00687: 5,6,7,8-Tetrahydrofolate:NADP+ oxidoreductase | NADP + Tetrahydrofolate => NADPH + 3 H+ + Folate | cytosol | 1.5.1.3 | - | -
rxn09498: glycine-cleavage system (lipoamide) irreversible, mitochondrial | Tetrahydrofolate + S-aminomethyldihydrolipoamide <=> NH3 + 5-10-Methylenetetrahydrofolate + Dihydrolipoamide | cytosol | 2.1.2.10 | - | -
rxn00909: 5-Methyltetrahyfrofolate:(acceptor) oxidoreductase | 5-10-Methylenetetrahydrofolate + FADH2 <=> FAD + 5-Methyltetrahydrofolate | cytosol | 1.5.1.20, 1.7.99.5 | - | -
rxn06459: 5,10-Methylenetetrahydrofolate:tRNA-UpsiC | 5-10-Methylenetetrahydrofolate + FADH2 + tRNA UpsiC => FAD + Tetrahydrofolate + tRNA TpsiC | cytosol | 2.1.1.74 | - | -
rxn01241: Dihydrolipoamide:NAD+ oxidoreductase | NAD + Dihydrolipoamide <=> NADH + H+ + Lipoamide | cytosol | 1.8.1.4 | - | -
rxn01873: Glutaryl-CoA:dihydrolipoamide S-succinyltransferase | Glutaryl-CoA + Dihydrolipoamide <=> CoA + S-Glutaryldihydrolipoamide | cytosol | 2.3.1.61 | - | -
rxn13147: Hypothetical enzyme | H2O + Pyruvate + Glyceraldehyde3-phosphate => Phosphate + CO2 + 1-Deoxy-D-xylulose | cytosol | - | - | -
rxn10816: thiazole synthesis from xylulose | L-Tyrosine + L-Cysteine + 1-Deoxy-D-xylulose => H2O + CO2 + NH3 + Pyruvate + 2 H+ + 4-Methyl-5--2-hydroxyethyl-thiazole + 4-Hydroxy-benzylalcohol | cytosol | - | - | -
rxn90004 | Pyruvate + dCTP <=> Phosphoenolpyruvate + dCDP | cytosol | 2.7.1.40 | - | -
rxn00460: UTP:pyruvate O2-phosphotransferase | UDP + Phosphoenolpyruvate => Pyruvate + UTP | cytosol | 2.7.1.40 | - | -
rxn90005 | Pyruvate + TTP <=> Phosphoenolpyruvate + dTDP | cytosol | 2.7.1.40 | - | -
rxn00517: ITP:pyruvate O2-phosphotransferase | Phosphoenolpyruvate + IDP => Pyruvate + ITP | cytosol | 2.7.1.40 | - | -
rxn00557: ITP:D-fructose-6-phosphate 1-phosphotransferase | ITP + D-fructose-6-phosphate => IDP + D-fructose-1,6-bisphosphate | cytosol | 2.7.1.11 | - | -
rxn08067: adentylate kinase (ITP) | AMP + ITP <=> ADP + IDP | cytosol | 2.7.4.3 | - | -
rxn01348: ITP:Sedoheptulose 7-phosphate 1-phosphotransferase | ITP + Sedoheptulose7-phosphate => IDP + Sedoheptulose 1,7-bisphosphate | cytosol | 2.7.1.11 | - | -
rxn00556: UTP:D-fructose-6-phosphate 1-phosphotransferase | UTP + D-fructose-6-phosphate => UDP + D-fructose-1,6-bisphosphate | cytosol | 2.7.1.11 | - | -
rxn01347: UTP:Sedoheptulose 7-phosphate 1-phosphotransferase | UTP + Sedoheptulose7-phosphate => UDP + Sedoheptulose 1,7-bisphosphate | cytosol | 2.7.1.11 | - | -
rxn09486: UDP-N-acetylglucosamine diphosphorylase | UTP + N-Acetyl-D-glucosamine1-phosphate <=> PPi + UDP-N-acetyl-D-galactosamine | cytosol | 2.7.7.23 | - | -
rxn00554: CTP:D-fructose-6-phosphate 1-phosphotransferase | CTP + D-fructose-6-phosphate => CDP + D-fructose-1,6-bisphosphate | cytosol | 2.7.1.11 | - | -
rxn01346: CTP:Sedoheptulose 7-phosphate 1-phosphotransferase | CTP + Sedoheptulose7-phosphate => CDP + Sedoheptulose 1,7-bisphosphate | cytosol | 2.7.1.11 | - | -
rxn09237: ribonucleoside-triphosphate reductase (CTP) (flavodoxin) | CTP + flavodoxin (reduced) <=> H2O + dCTP + flavodoxin (oxidized) | cytosol | - | - | -
rxn08519: flavodoxin reductase (NADPH) | NADPH + H+ + flavodoxin (oxidized) <=> NADP + flavodoxin (reduced) | cytosol | 1.18.1.2 | - | -
rxn09235: ribonucleoside-triphosphate reductase (ATP) (flavodoxin) | ATP + flavodoxin (reduced) <=> H2O + dATP + flavodoxin (oxidized) | cytosol | - | - | -
rxn90003 | H+ + dATP + 3-Phosphoglycerate <=> dADP + 1,3-Bisphospho-D-glycerate | cytosol | 2.7.2.3 | - | -
rxn01103: 3-Phospho-D-glyceroyl phosphate phosphohydrolase | H2O + 1,3-Bisphospho-D-glycerate => Phosphate + 2 H+ + 3-Phosphoglycerate | cytosol | 3.6.1.7 | - | -
rxn90002 | H+ + 3-Phosphoglycerate + dGTP <=> 1,3-Bisphospho-D-glycerate + dGDP | cytosol | 2.7.2.3 | - | -
rxn10003: phosphopantothenate-cysteine ligase | CTP + L-Cysteine + 4-phosphopantothenate => Phosphate + H+ + CDP + (R)-4'-Phosphopantothenoyl-L-cysteine | cytosol | 6.3.2.5 | - | -
rxn04676: D-xylulose-5-phosphate:thiamin diphosphate | TPP + D-Xylulose5-phosphate <=> Glyceraldehyde3-phosphate + 2-(1,2-Dihydroxyethyl)-TPP | cytosol | 2.2.1.1, 2.2.1.3 | - | -
rxn04678: D-Sedoheptulose-7-phosphate:thiamin diphosphate | TPP + Sedoheptulose7-phosphate <=> ribose-5-phosphate + 2-(1,2-Dihydroxyethyl)-TPP | cytosol | 2.2.1.1 | - | -
rxn00558: D-Glucose-6-phosphate ketol-isomerase | D-glucose-6-phosphate <=> D-fructose-6-phosphate | cytosol | 5.3.1.9 | - | -
rxn00559: D-Mannose-6-phosphate ketol-isomerase | D-mannose-6-phosphate <=> D-fructose-6-phosphate | cytosol | 5.3.1.8 | - | -
rxn00622: Glycerophosphodiester glycerophosphohydrolase | H2O + Glycerophosphodiester => Alcohol + Glycerol-3-phosphate | cytosol | 3.1.4.46 | - | -
rxn12013: thiol-containing-reductant:hydroperoxide oxidoreductase | H2O + Alcohol + R-S-S-R => 2 RSH + ROOH | cytosol | 1.11.1.15 | - | -
rxn07199: thiol-containing-reductant:hydroperoxide oxidoreductase | 2 RSH + ROOH <=> H2O + ROH + R-S-S-R | cytosol | 1.11.1.15 | - | -
rxn00743: Glycerone phosphate phosphohydrolase (alkaline optimum) | H2O + Glycerone-phosphate => Phosphate + H+ + Glycerone | cytosol | 3.1.3.1 | - | -
rxn00796: Dethiobiotin:sulfur sulfurtransferase | 2 S + Dethiobiotin => BIOT + H2S | cytosol | 2.8.1.6 | - | -
rxn06726: Biotin:apo-[acetyl-CoA:carbondioxide ligase (ADP-forming)] ligase | ATP + H+ + BIOT + Apo-[acetyl-CoA carboxylase] => PPi + AMP + Holo-[acetyl-CoA carboxylase] | cytosol | 6.3.4.15 | - | -
rxn00889: sn-Glycero-3-phospho-1-inositol glycerophosphohydrolase | H2O + sn-glycero-3-Phospho-1-inositol => Glycerol-3-phosphate + L-Inositol | cytosol | 3.1.4.44, 3.1.4.46 | - | -
rxn00925: Phenol sulfate sulfohydrolase | H2O + Arylsulfate => Sulfate + H+ + Phenol | cytosol | 3.1.6.1 | - | -
rxn00955: S-(5-deoxy-D-ribos-5-yl)-L-homocysteine homocysteine-lyase | H2O + S-Ribosylhomocysteine => D-Ribose + Homocysteine | cytosol | 4.4.1.21 | - | -
rxn00973: citrate hydro-lyase | Citrate <=> Isocitrate | cytosol | 4.2.1.3 | - | -
rxn01228: Lactose 6-phosphate galactohydrolase | H2O + Lactose-6-phosphate => Phosphate + H+ + LACT | cytosol | 3.2.1.23 | - | -
rxn00816: Lactose galactohydrolase | H2O + LACT => D-Glucose + Galactose | cytosol | 3.2.1.108, 3.2.1.23 | - | -
rxn08129: Amylomaltase (maltohexaose) | Maltose + Maltohexaose <=> D-Glucose + Maltoheptaose | cytosol | 2.4.1.25 | - | -
rxn09502: Glucokinase | ATP + D-Glucose => ADP + beta-D-Glucose 6-phosphate | cytosol | 2.7.1.2 | - | -
rxn09978: beta-glucosidase (methyl-alpha-D-glucoside) | H2O + alpha-Methyl-D-glucoside <=> D-Glucose + Methanol | cytosol | 3.2.1.21 | - | -
rxn09979: beta-glucosidase | H2O + beta-Methylglucoside <=> D-Glucose + Methanol | cytosol | 3.2.1.21 | - | -
rxn08582: aldose-1-epimerase | beta D-Galactose <=> Galactose | cytosol | 5.1.3.3 | - | -
rxn01237: butanoate:NAD+ delta2-oxidoreductase | NADH + H+ + 2-Butenoate => NAD + Butyrate | cytosol | 1.3.1.31 | - | -
rxn01259: Isomaltose 6-alpha-D-glucanohydrolase | H2O + Brachiose => 2 D-Glucose | cytosol | 3.2.1.10 | - | -
rxn01441: N-Sulfo-D-glucosamine sulfohydrolase | H2O + N-Sulfo-D-glucosamine => Sulfate + GLUM | cytosol | 3.10.1.1 | - | -
rxn01562: Pyrimidine-5'-nucleotide phosphoribo(deoxyribo)hydrolase | H2O + Pyrimidine 5'-nucleotide => 3 H+ + ribose-5-phosphate + Pyrimidine | cytosol | 3.2.2.10 | - | -
rxn01684: Purine nucleoside:orthophosphate ribosyltransferase | Phosphate + H+ + Nebularine <=> Purine + Ribose 1-phosphate | cytosol | 2.4.2.1 | - | -
rxn01816: O-Succinyl-L-homoserine succinate-lyase (adding cysteine) | Succinate + Cystathionine <=> L-Cysteine + O-Succinyl-L-homoserine | cytosol | 2.5.1.48, 4.2.99.9 | - | -
rxn01901: 5alpha-cholestan-3-one:NADP+ delta7-oxidoreductase | NADPH + H+ + Cholestenone => NADP + 5alpha-Cholestan-3-one | cytosol | 1.3.1.22 | - | -
rxn01982: 2-Acyl-sn-glycero-3-phosphocholine acylhydrolase | H2O + 3-Lysolecithin => Carboxylic acid + H+ + Glycerophosphocholine | cytosol | 3.1.1.5 | - | -
rxn02046: D-O-Phosphoserine phosphohydrolase | H2O + D-O-Phosphoserine => Phosphate + H+ + D-Serine | cytosol | 3.1.3.3 | - | -
rxn02138: dTDPglucose 4-epimerase | dTDPglucose <=> dTDP-galactose | cytosol | 5.1.3.2 | - | -
rxn02187: 2-Acetolactate methylmutase | 2-Oxo-3-hydroxyisovalerate => ALCTT | cytosol | 5.4.99.3, 1.1.1.86 | - | -
rxn02203: (2R,3S)-2,3-dimethylmalate hydro-lyase (dimethylmaleate-forming) | (2R,3S)-2,3-Dimethylmalate <=> H2O + Dimethylmaleic acid | cytosol | 4.2.1.85 | - | -
rxn02410: 1-Palmitoylglycerol-3-phosphate:NADP+ oxidoreductase | NADPH + H+ + Palmitoylglycerone phosphate => NADP + 1-Palmitoylglycerol 3-phosphate | cytosol | 1.1.1.101 | - | -
rxn02581: Galactosylglycerol galactohydrolase | H2O + Galactosylglycerol => Glycerol + Galactose | cytosol | 3.2.1.23 | - | -
rxn02822: Digalactosylceramide galactohydrolase | H2O + Digalactosylceramide => Galactose + Cerebroside | cytosol | 3.2.1.22 | - | -
rxn02875: N-Acetylmuramoyl-Ala amidohydrolase | H2O + N-Acetylmuramoyl-Ala <=> L-Alanine + N-Acetyl-D-muramoate | cytosol | 3.5.1.28 | - | -
rxn14346: N-Acetylmuramoyl-Ala amidohydrolase | H2O + N-Acetylmuramoyl-Ala <=> L-Alanine + N-Acetylmuramate | cytosol | 3.5.1.28 | - | -
rxn02922: Trihexosylceramide N-acetylhexosaminohydrolase | H2O + Globoside => N-Acetyl-D-chondrosamine + Trihexosylceramide | cytosol | 3.2.1.52 | - | -
rxn02936: 3-Phospho-D-erythronate hydro-lyase | 3-Phospho-D-erythronate <=> H2O + Phosphoenol-4-deoxy-3-tetrulosonate | cytosol | 4.2.1.11 | - | -
rxn02990: (S)-4-Amino-5-oxopentanoate:NADP+ 5-oxidoreductase | NADP + Phosphate + L-Glutamate1-semialdehyde <=> NADPH + L-Glutamyl 1-phosphate | cytosol | 1.2.1.41 | - | -
rxn03094: Glycodeoxycholate amidohydrolase | H2O + Glycodeoxycholate <=> Glycine + Deoxycholate | cytosol | 3.5.1.24 | - | -
rxn03095: Taurodeoxycholate amidohydrolase | H2O + Taurodeoxycholate <=> Taurine + Deoxycholate | cytosol | 3.5.1.24 | - | -
rxn03102: 1-(1-Alkenyl)-sn-glycero-3-phosphocholine acylhydrolase | H2O + 1-Alkenylglycerophosphocholine => H+ + Glycerophosphocholine + Alkenate | cytosol | 3.1.1.5 | - | -
rxn03129 | FADH2 + 3alpha,7alpha-Dihydroxy-5beta-cholest-24-enoyl-CoA => FAD + 3alpha,7alpha-Dihydroxy-5beta-cholestanoyl-CoA | cytosol | 1.3.99.- | - | -
rxn03148 | FADH2 + 3alpha,7alpha,12alpha-Trihydroxy-5beta-cholest-24-enoyl-CoA => FAD + 3alpha,7alpha,12alpha-Trihydroxy-5beta-cholestanoyl-CoA | cytosol | 1.3.99.- | - | -
rxn03264: ATP:L-methione S-adenosyltransferase | H2O + ATP + Selenomethionine <=> Phosphate + PPi + Se-Adenosylselenomethionine | cytosol | 2.5.1.6 | - | -
rxn03282 | NAD + 5beta-Cholestane-3alpha,7alpha,26-triol <=> NADH + H+ + 3alpha,7alpha-Dihydroxy-5beta-cholestan-26-al | cytosol | 1.1.1.1 | - | -
rxn03387: Bilirubin beta-diglucuronide glucuronosohydrolase | 2 H2O + 4 H+ + Bilirubin-bisglucuronoside => 2 Glucuronate + D-Urobilinogen | cytosol | 3.2.1.31 | - | -
rxn11641: Bilirubin beta-diglucuronide glucuronosohydrolase | 2 H2O + 6 H+ + Bilirubin-bisglucuronoside + Donor <=> 2 Glucuronate + D-Urobilinogen + Oxidized donor | cytosol | 1.-.-.-, 3.2.1.31 | - | -
rxn03409: Undecaprenyl-diphospho-N-acetylmuramoyl-(N-acetylglucosamine)- | ATP + NH3 + Undecaprenyl-diphospho-N-acetylmuramoyl--N-acetylglucosamine-L-ala-D-glu-meso-2-6-diaminopimeloyl-D-ala-D-ala => ADP + Phosphate + H+ + Undecaprenyl-diphospho-N-acetylmuramoyl-(N-acetylglucosamine)-L-alanyl-D-glutaminyl-meso-2,6-diaminopimeloyl-D-alanyl-D-alanine | cytosol | 6.3.1.2 | - | -
rxn03462: Gal-beta1->3GalNAc-beta1->4Gal-beta1->4Glc-beta1->1'Cer | H2O + GA1 => Galactose + GA2 | cytosol | 3.2.1.23 | - | -
rxn02495: beta-D-Galactosyl-1,4-beta-D-glucosylceramide | H2O + GA2 => N-Acetyl-D-chondrosamine + LacCer | cytosol | 3.2.1.52 | - | -
rxn03465: Acylneuraminyl hydrolase | H2O + GQ1 => Neu5Ac + GT1b | cytosol | 3.2.1.18 | - | -
rxn03467 | H2O + GT1b => Neu5Ac + GD1b | cytosol | 3.2.1.18 | - | -
rxn03548 | trans-3-Chloro-2-propene-1-ol => 2 H+ + 3-Chloroallyl aldehyde | cytosol | 1.1.1.1 | - | -